Galactose metabolism in Coprothermobacter proteolyticus DSM 5265

Class: Carbohydrate metabolism. Proteins placed by automatic annotation (unreviewed entries).

Other members. Genes: galT (COPRO5265_1308, B5YA12)
